Organism: Cardamine hirsuta
Source: MapMan bin assignment (PLAZA 5.0)

4,6-dehydratase (2):
CARHR160760, CARHR281430

Synthase (3):
CARHR018500, CARHR066260, CARHR247960

MapMan bin: Carbohydrate metabolism > nucleotide sugar biosynthesis > GDP-L-fucose biosynthesis > de novo biosynthesis
Identifier: 3.13.2.1
Parent bin: Carbohydrate metabolism > nucleotide sugar biosynthesis > GDP-L-fucose biosynthesis
Child terms with annotated genes: Carbohydrate metabolism > nucleotide sugar biosynthesis > GDP-L-fucose biosynthesis > de novo biosynthesis > GDP-D-mannose 4,6-dehydratase (MUR1) (2); Carbohydrate metabolism > nucleotide sugar biosynthesis > GDP-L-fucose biosynthesis > de novo biosynthesis > GDP-L-fucose synthase (3)
